A KEGG organism pathway
Organism: Micromonospora chalcea (Prokaryotes > Bacteria > Actinomycetota > Micromonospora)
Derived from the reference map by orthology, which does not show that the pathway is active here.

## Reaction sequence 1
(1) Pyruvate + Thiamin diphosphate => 2-(alpha-Hydroxyethyl)thiamine diphosphate. Pyruvate + Thiamin diphosphate <=> 2-(alpha-Hydroxyethyl)thiamine diphosphate + CO2 (R00014, EC 1.2.4.1). Catalysed by pyruvate dehydrogenase E1 component: aceE (PVK74_13690), PVK74_27595.
(2) 2-(alpha-Hydroxyethyl)thiamine diphosphate + Enzyme N6-(lipoyl)lysine <=> [Dihydrolipoyllysine-residue acetyltransferase] S-acetyldihydrolipoyllysine + Thiamin diphosphate (R03270, EC 1.2.4.1). Catalysed by pyruvate dehydrogenase E1 component: aceE, PVK74_27595.
(3) [Dihydrolipoyllysine-residue acetyltransferase] S-acetyldihydrolipoyllysine <=> Acetyl-CoA + Enzyme N6-(dihydrolipoyl)lysine. Acetyl-CoA + Enzyme N6-(dihydrolipoyl)lysine <=> CoA + [Dihydrolipoyllysine-residue acetyltransferase] S-acetyldihydrolipoyllysine (R02569, EC 2.3.1.12). Catalysed by pyruvate dehydrogenase E2 component (dihydrolipoyllysine-residue acetyltransferase): sucB (PVK74_13135).
* Alternative to steps 1-3: Pyruvate => Acetyl-CoA. Pyruvate + CoA + NAD+ <=> Acetyl-CoA + CO2 + NADH + H+ (R00209, EC 1.2.1.104). Catalysed by pyruvate dehydrogenase E1 component: aceE, PVK74_27595; dihydrolipoyl dehydrogenase: lpdA (PVK74_13130); pyruvate dehydrogenase E2 component (dihydrolipoyllysine-residue acetyltransferase): sucB. Alternatively: 2 Reduced ferredoxin + Acetyl-CoA + CO2 + 2 H+ <=> 2 Oxidized ferredoxin + Pyruvate + CoA (R01196, EC 1.2.7.11). Catalysed by 2-oxoglutarate/2-oxoacid ferredoxin oxidoreductase subunit alpha: PVK74_24475; 2-oxoglutarate/2-oxoacid ferredoxin oxidoreductase subunit beta: PVK74_24470.
(4) Enzyme N6-(dihydrolipoyl)lysine <=> Enzyme N6-(lipoyl)lysine. Enzyme N6-(dihydrolipoyl)lysine + NAD+ <=> Enzyme N6-(lipoyl)lysine + NADH + H+ (R07618, EC 1.8.1.4). Catalysed by dihydrolipoyl dehydrogenase: lpdA.

## Reaction sequence 2
(1) Acetyl-CoA <=> Acetyl phosphate. Acetyl-CoA + Orthophosphate <=> CoA + Acetyl phosphate (R00230, EC 2.3.1.8). Catalysed by phosphate acetyltransferase: pta (PVK74_16360).
(2) Acetyl phosphate <=> Acetate. ATP + Acetate <=> ADP + Acetyl phosphate (R00315, EC 2.7.2.1). Catalysed by acetate kinase: PVK74_16365.

## Reaction sequence 3
(1) Phosphoenolpyruvate + CO2 => Oxaloacetate. Orthophosphate + Oxaloacetate <=> H2O + Phosphoenolpyruvate + CO2 (R00345, EC 4.1.1.31). Catalysed by phosphoenolpyruvate carboxylase: ppc (PVK74_25665).
(2) Oxaloacetate <=> (S)-Malate. (S)-Malate + NAD+ <=> Oxaloacetate + NADH + H+ (R00342, EC 1.1.1.37). Catalysed by malate dehydrogenase: PVK74_17090.

## Further reactions
* Pyruvate <=> Phosphoenolpyruvate. ATP + Pyruvate + Orthophosphate <=> AMP + Phosphoenolpyruvate + Diphosphate (R00206, EC 2.7.9.1). Catalysed by pyruvate, orthophosphate dikinase: ppdK (PVK74_02715), ppdK (PVK74_14320).
* Phosphoenolpyruvate => Pyruvate. ATP + Pyruvate <=> ADP + Phosphoenolpyruvate (R00200, EC 2.7.1.40). Catalysed by pyruvate kinase: pyk (PVK74_12090).
* Acetyl-CoA + Formate <=> Pyruvate. Acetyl-CoA + Formate <=> CoA + Pyruvate (R00212, EC 2.3.1.54). Catalysed by formate C-acetyltransferase: pflB (PVK74_02700).
* Acetate <=> Acetyl adenylate. ATP + Acetate <=> Diphosphate + Acetyl adenylate (R00316, EC 6.2.1.1). Catalysed by acetyl-CoA synthetase: acs (PVK74_23205).
* Acetyl adenylate <=> Acetyl-CoA. Acetyl adenylate + CoA <=> AMP + Acetyl-CoA (R00236, EC 6.2.1.1). Catalysed by acetyl-CoA synthetase: acs.
* Acetyl-CoA => Acetoacetyl-CoA. 2 Acetyl-CoA <=> CoA + Acetoacetyl-CoA (R00238, EC 2.3.1.9). Catalysed by acetyl-CoA C-acetyltransferase: PVK74_03205, PVK74_15765, PVK74_22050, PVK74_25835.
* (S)-Malate <=> Pyruvate. (S)-Malate + NAD+ <=> Pyruvate + CO2 + NADH + H+ (R00214, EC 1.1.1.38). Catalysed by malate dehydrogenase (oxaloacetate-decarboxylating): PVK74_16395, PVK74_28975.
* Pyruvate => Acetate. Pyruvate + Ubiquinone + H2O <=> Acetate + Ubiquinol + CO2 (R03145, EC 1.2.5.1). Catalysed by pyruvate dehydrogenase (quinone): PVK74_04605, PVK74_11195.
* Acetyl-CoA => Malonyl-CoA. ATP + Acetyl-CoA + HCO3- <=> ADP + Orthophosphate + Malonyl-CoA (R00742, EC 6.4.1.2). Catalysed by acetyl-CoA carboxylase, biotin carboxylase subunit: PVK74_07715, PVK74_21385; acetyl-CoA carboxylase biotin carboxyl carrier protein: accB (PVK74_07720), PVK74_16490; acetyl-CoA/propionyl-CoA/long-chain acyl-CoA carboxylase, biotin carboxylase, biotin carboxyl carrier protein: PVK74_25410.
* Acetyl-CoA => alpha-Isopropylmalate. alpha-Isopropylmalate + CoA <=> Acetyl-CoA + 3-Methyl-2-oxobutanoic acid + H2O (R01213, EC 2.3.3.13). Catalysed by 2-isopropylmalate synthase: leuA (PVK74_19850), cimA (PVK74_27755).
* (R)-Lactate => Pyruvate. (R)-Lactate + Acceptor <=> Pyruvate + Reduced acceptor (R00297, EC 1.1.99.6). Catalysed by D-lactate dehydrogenase: PVK74_06990.
* Phosphoenolpyruvate => Pyruvate. Nucleoside triphosphate + Pyruvate <=> NDP + Phosphoenolpyruvate (R02320, EC 2.7.1.40). Catalysed by pyruvate kinase: pyk.
* Oxaloacetate <=> Phosphoenolpyruvate. GTP + Oxaloacetate <=> GDP + Phosphoenolpyruvate + CO2 (R00431, EC 4.1.1.32). Catalysed by phosphoenolpyruvate carboxykinase (GTP): PVK74_25530.
* Oxaloacetate <=> Phosphoenolpyruvate. ITP + Oxaloacetate <=> IDP + Phosphoenolpyruvate + CO2 (R00726, EC 4.1.1.32). Catalysed by phosphoenolpyruvate carboxykinase (GTP): PVK74_25530.
* (S)-Malate <=> Fumarate. (S)-Malate <=> Fumarate + H2O (R01082, EC 4.2.1.2). Catalysed by fumarate hydratase, class I: PVK74_19215; fumarate hydratase, class II: PVK74_19205.
* Ethanol <=> Acetaldehyde. Ethanol + NADP+ <=> Acetaldehyde + NADPH + H+ (R00746, EC 1.1.1.2). Catalysed by alcohol dehydrogenase (NADP+): PVK74_19280.
* Acetaldehyde <=> Acetyl-CoA. Acetaldehyde + CoA + NAD+ <=> Acetyl-CoA + NADH + H+ (R00228, EC 1.2.1.10). Catalysed by acetaldehyde dehydrogenase / alcohol dehydrogenase: adhE (PVK74_09930); acetaldehyde dehydrogenase: PVK74_15040.
* Acetaldehyde <=> Acetate. Acetaldehyde + NAD+ + H2O <=> Acetate + NADH + H+ (R00710, EC 1.2.1.3). Catalysed by aldehyde dehydrogenase (NAD+): PVK74_02185, PVK74_25275.
* Acetaldehyde <=> Acetate. Acetaldehyde + NADP+ + H2O <=> Acetate + NADPH + H+ (R00711, EC 1.2.1.-). Catalysed by aldehyde dehydrogenase: PVK74_26140.
* Ethanol <=> Acetaldehyde. Ethanol + NAD+ <=> Acetaldehyde + NADH + H+ (R00754, EC 1.1.1.1). Catalysed by S-(hydroxymethyl)glutathione dehydrogenase / alcohol dehydrogenase: PVK74_02190; acetaldehyde dehydrogenase / alcohol dehydrogenase: adhE; alcohol dehydrogenase, propanol-preferring: PVK74_01045, adhP (PVK74_02705), PVK74_06505.
* (R)-S-Lactoylglutathione => (R)-Lactate. (R)-S-Lactoylglutathione + H2O <=> Glutathione + (R)-Lactate (R01736, EC 3.1.2.6). Catalysed by hydroxyacylglutathione hydrolase: PVK74_02270.

## Compounds on the reference map, across all species
Pyruvate; Acetyl-CoA; Acetate; Oxaloacetate; Succinate; Formate; Thiamin diphosphate; Phosphoenolpyruvate; Malonyl-CoA; Acetaldehyde; Fumarate; (S)-Malate; (S)-Lactate; Acetyl phosphate; (R)-Lactate; Acetoacetyl-CoA; (S)-Lactaldehyde; Ethanol; Methylglyoxal; (R)-Lactaldehyde; (R)-2-Hydroxybutane-1,2,4-tricarboxylate; (R)-2-Ethylmalate; alpha-Isopropylmalate; Acetylenedicarboxylate; (R)-S-Lactoylglutathione; 2-Hydroxyethylenedicarboxylate; 2-(alpha-Hydroxyethyl)thiamine diphosphate; Acetyl adenylate; 2-Propylmalate; Enzyme N6-(lipoyl)lysine; Enzyme N6-(dihydrolipoyl)lysine; [Dihydrolipoyllysine-residue acetyltransferase] S-acetyldihydrolipoyllysine

This pathway is Pyruvate metabolism - Micromonospora chalcea.
KEGG pathway mchl00620
Class: Metabolism > Carbohydrate metabolism

## Modules complete in this genome
* Phosphate acetyltransferase-acetate kinase pathway, acetyl-CoA => acetate (M00579)
* CAM (Crassulacean acid metabolism), dark (M00168)
* Pyruvate oxidation, pyruvate => acetyl-CoA (M00307)

## Related pathways
* Glycolysis / Gluconeogenesis; Citrate cycle (TCA cycle); Fatty acid biosynthesis; Alanine, aspartate and glutamate metabolism; Glycine, serine and threonine metabolism; Valine, leucine and isoleucine biosynthesis; Lysine biosynthesis; Glyoxylate and dicarboxylate metabolism; Propanoate metabolism; Butanoate metabolism; Nicotinate and nicotinamide metabolism; Biosynthesis of type II polyketide backbone; Biosynthesis of enediyne antibiotics
